AMP biosynthesis via de novo pathway in Microvirga lupini

Class: Purine metabolism. Proteins placed by automatic annotation (unreviewed entries).

Sub-pathway: AMP from IMP
Step 1 of 2: adenylosuccinate synthase (EC 6.3.4.4). Genes: purA (FHR70_004751, A0A7W4YZU2)
  IMP + L-aspartate + GTP = N(6)-(1,2-dicarboxyethyl)-AMP + GDP + phosphate + 2 H(+) [RHEA:15753]
Step 2 of 2: adenylosuccinate lyase (EC 4.3.2.2). Genes: FHR70_001389 (A0A7W4YWN6)
  (2S)-2-[5-amino-1-(5-phospho-beta-D-ribosyl)imidazole-4-carboxamido]succinate = 5-amino-1-(5-phospho-beta-D-ribosyl)imidazole-4-carboxamide + fumarate [RHEA:23920]
  N(6)-(1,2-dicarboxyethyl)-AMP = fumarate + AMP [RHEA:16853]
